Target: C7h12orf75
Organism: Rattus norvegicus (translated from human by orthology)
Identifier: A0A0G2KB69

Regulation collected from pathway and interaction resources:
- A0A0G2JSI8 regulates transcription of C7h12orf75 [HTRIdb; PMID 20610535]